A KEGG organism pathway
Organism: Acetohalobium arabaticum (Prokaryotes > Bacteria > Clostridia > Acetohalobium)
The steps and any description are KEGG's general ones. This genome's genes are matched to them by orthology.

[Reactions]
  1-Acyl-sn-glycerol 3-phosphate => Phosphatidate. Phosphatidate + CoA <=> 1-Acyl-sn-glycerol 3-phosphate + Acyl-CoA (R02241, EC 2.3.1.51). Catalysed by 1-acyl-sn-glycerol-3-phosphate acyltransferase: Acear_1033.
  Acyl phosphate + sn-Glycerol 3-phosphate => 1-Acyl-sn-glycerol 3-phosphate. Acyl phosphate + sn-Glycerol 3-phosphate <=> 1-Acyl-sn-glycerol 3-phosphate + Orthophosphate (R12241, EC 2.3.1.275). Catalysed by acyl phosphate:glycerol-3-phosphate acyltransferase: Acear_1046.
  1,2-Diacyl-sn-glycerol => 1,2-Diacyl-3-alpha-D-glucosyl-sn-glycerol. UDP-glucose + 1,2-Diacyl-sn-glycerol <=> UDP + 1,2-Diacyl-3-alpha-D-glucosyl-sn-glycerol (R10850, EC 2.4.1.337). Catalysed by 1,2-diacylglycerol 3-alpha-glucosyltransferase: Acear_1125.
  Glycerol <=> Glycerone. Glycerol + NAD+ <=> Glycerone + NADH + H+ (R01034, EC 1.1.1.6). Catalysed by glycerol dehydrogenase: Acear_0809.
  D-Glycerate => 2-Phospho-D-glycerate. D-Glycerate + ATP <=> 2-Phospho-D-glycerate + ADP (R08572, EC 2.7.1.165). Catalysed by glycerate 2-kinase: Acear_0799.
  Acyl-[acyl-carrier protein] => Acyl phosphate. Acyl-[acyl-carrier protein] + Orthophosphate <=> Acyl phosphate + Acyl-carrier protein (R12240, EC 2.3.1.274). Catalysed by phosphate acyltransferase: Acear_1012.

The pathway described above: Glycerolipid metabolism - Acetohalobium arabaticum
KEGG pathway aar00561
Class: Metabolism > Lipid metabolism
